Glycerophospholipid metabolism in Candidatus Methylomirabilis lanthanidiphila

Class: Membrane lipid metabolism. Proteins placed by automatic annotation (unreviewed entries).

Member: glycerol-3-phosphate dehydrogenase [NAD(P)(+)] (EC 1.1.1.94); glycerol-3-phosphate dehydrogenase (NAD(+)) (EC 1.1.1.8). Genes: gpsA (MELA_01102, A0A564ZJK2)
  sn-glycerol 3-phosphate + NAD(+) = dihydroxyacetone phosphate + NADH + H(+) [RHEA:11092]
  sn-glycerol 3-phosphate + NADP(+) = dihydroxyacetone phosphate + NADPH + H(+) [RHEA:11096]
